# Pantothenate and CoA biosynthesis - Pukyongia salina
KEGG pathway aue00770
Organism: Pukyongia salina (Prokaryotes > Bacteria > Bacteroidota > Pukyongia)
Projected from a reference pathway through KEGG orthologs, so not all of it need apply to this organism.
Only part of this genome's gene assignments is listed here.
Class: Metabolism > Metabolism of cofactors and vitamins

## Pantothenate biosynthesis, valine/L-aspartate => pantothenate (module M00119, partly present)
(1) L-Valine <=> 3-Methyl-2-oxobutanoic acid. L-Valine + 2-Oxoglutarate <=> 3-Methyl-2-oxobutanoic acid + L-Glutamate (R01214, EC 2.6.1.42). Catalysed by branched-chain amino acid aminotransferase: C5O00_02980, C5O00_06405, C5O00_09385, C5O00_13735.
(2) 3-Methyl-2-oxobutanoic acid => 2-Dehydropantoate. 5,10-Methylenetetrahydrofolate + 3-Methyl-2-oxobutanoic acid + H2O <=> Tetrahydrofolate + 2-Dehydropantoate (R01226, EC 2.1.2.11). Catalysed by 3-methyl-2-oxobutanoate hydroxymethyltransferase: panB (C5O00_11335).
(3) 2-Dehydropantoate <=> (R)-Pantoate. Reaction R02472.
(4) New starting compound: L-Aspartate => beta-Alanine. L-Aspartate <=> beta-Alanine + CO2 (R00489, EC 4.1.1.11). Catalysed by aspartate 1-decarboxylase: C5O00_06375.
(5) (R)-Pantoate + beta-Alanine => Pantothenate. ATP + (R)-Pantoate + beta-Alanine <=> AMP + Diphosphate + Pantothenate (R02473, EC 6.3.2.1). Catalysed by pantoate--beta-alanine ligase: C5O00_06380.

## Further reactions
D-4'-Phosphopantothenate => (R)-4'-Phosphopantothenoyl-L-cysteine. CTP + D-4'-Phosphopantothenate + L-Cysteine <=> CMP + Diphosphate + (R)-4'-Phosphopantothenoyl-L-cysteine (R04231, EC 6.3.2.5). Catalysed by phosphopantothenoylcysteine decarboxylase / phosphopantothenate---cysteine ligase: coaBC (C5O00_10410).
(R)-4'-Phosphopantothenoyl-L-cysteine => Pantetheine 4'-phosphate. (R)-4'-Phosphopantothenoyl-L-cysteine <=> Pantetheine 4'-phosphate + CO2 (R03269, EC 4.1.1.36). Catalysed by phosphopantothenoylcysteine decarboxylase / phosphopantothenate---cysteine ligase: coaBC.
3-Aminopropanal => beta-Alanine. 3-Aminopropanal + NAD+ + H2O <=> beta-Alanine + NADH + H+ (R00904, EC 1.2.1.3). Catalysed by aldehyde dehydrogenase (NAD+): C5O00_14105.

## Modules complete in this genome
Coenzyme A biosynthesis, pantothenate => CoA (M00120)
